Glycolysis in Ficedula albicollis

Class: Carbohydrate degradation. Proteins placed by automatic annotation (unreviewed entries).

Sub-pathway: D-glyceraldehyde 3-phosphate and glycerone phosphate from D-glucose
Step 1 of 4: hexokinase (EC 2.7.1.1); glucokinase (EC 2.7.1.2). Genes: HK3 (U3K1W1), HK1 (U3KFA9), HKDC1 (A0A803VK73)
  D-glucose + ATP = D-glucose 6-phosphate + ADP + H(+) [RHEA:17825]
  a D-hexose + ATP = a D-hexose 6-phosphate + ADP + H(+) [RHEA:22740]
Step 1 of 4: hexokinase (EC 2.7.1.1); glucokinase (EC 2.7.1.2). Genes: LOC101810322 (U3JBK4), HKDC1 (U3KFA6)
  D-glucose + ATP = D-glucose 6-phosphate + ADP + H(+) [RHEA:17825]
  a D-hexose + ATP = a D-hexose 6-phosphate + ADP + H(+) [RHEA:22740]
  D-fructose + ATP = D-fructose 6-phosphate + ADP + H(+) [RHEA:16125]
Step 1 of 4: hexokinase (EC 2.7.1.1); glucokinase (EC 2.7.1.2); mannokinase (EC 2.7.1.7). Genes: GCK (U3JBB1), HK3 (A0A803VN48)
  D-glucose + ATP = D-glucose 6-phosphate + ADP + H(+) [RHEA:17825]
  a D-hexose + ATP = a D-hexose 6-phosphate + ADP + H(+) [RHEA:22740]
  D-fructose + ATP = D-fructose 6-phosphate + ADP + H(+) [RHEA:16125]
  D-mannose + ATP = D-mannose 6-phosphate + ADP + H(+) [RHEA:11028]
Step 2 of 4: glucose-6-phosphate isomerase (EC 5.3.1.9). Genes: GPI (U3JZ78)
  alpha-D-glucose 6-phosphate = beta-D-fructose 6-phosphate [RHEA:11816]
Step 3 of 4: 6-phosphofructokinase (EC 2.7.1.11). Genes: LOC101816728 (U3JHK4), PFKP (U3JX00), PFKL (U3KG03), LOC101808895 (A0A803WDK4)
  beta-D-fructose 6-phosphate + ATP = beta-D-fructose 1,6-bisphosphate + ADP + H(+) [RHEA:16109]
Step 4 of 4: fructose-bisphosphate aldolase (EC 4.1.2.13). Genes: ALDOB (U3JBT1), ALDOC (U3JVB0), LOC101806339 (U3JVH9)
  beta-D-fructose 1,6-bisphosphate = D-glyceraldehyde 3-phosphate + dihydroxyacetone phosphate [RHEA:14729]

Sub-pathway: D-glyceraldehyde 3-phosphate from glycerone phosphate
Step 1 of 1: triose-phosphate isomerase (EC 5.3.1.1); methylglyoxal synthase (EC 4.2.3.3). Genes: LRRC23 (U3JQ21)
  D-glyceraldehyde 3-phosphate = dihydroxyacetone phosphate [RHEA:18585]
  dihydroxyacetone phosphate = methylglyoxal + phosphate [RHEA:17937]

Sub-pathway: pyruvate from D-glyceraldehyde 3-phosphate
Step 1 of 5: glyceraldehyde-3-phosphate dehydrogenase (phosphorylating) (EC 1.2.1.12); glyceraldehyde-3-phosphate dehydrogenase (NAD(P)(+)) (phosphorylating) (EC 1.2.1.59). Genes: GAPDH (A0A803W110)
  D-glyceraldehyde 3-phosphate + phosphate + NAD(+) = (2R)-3-phospho-glyceroyl phosphate + NADH + H(+) [RHEA:10300]
  S-nitroso-L-cysteinyl-[GAPDH] + L-cysteinyl-[protein] = L-cysteinyl-[GAPDH] + S-nitroso-L-cysteinyl-[protein] [RHEA:66684]
Step 2 of 5: phosphoglycerate kinase (EC 2.7.2.3). Genes: PGK1 (U3K8X2)
  (2R)-3-phosphoglycerate + ATP = (2R)-3-phospho-glyceroyl phosphate + ADP [RHEA:14801]
Step 4 of 5: phosphopyruvate hydratase (EC 4.2.1.11). Genes: ENO4 (U3JHP3), ENO1 (U3JY29)
  (2R)-2-phosphoglycerate = phosphoenolpyruvate + H2O [RHEA:10164]
Step 5 of 5: pyruvate kinase (EC 2.7.1.40). Genes: PKM (U3K4X2)
  pyruvate + ATP = phosphoenolpyruvate + ADP + H(+) [RHEA:18157]

Not placed at a step:
Other members. Genes: ENO2 (U3JQ01)
